Organism: Bizionia argentinensis JUB59. Proteins placed by automatic annotation (unreviewed entries).

Sub-pathway: UDP from UMP (UMPK route)
Step 1 of 1: UMP kinase (EC 2.7.4.22). Genes: pyrH (BZARG_1164, G2ECP6)
  UMP + ATP = UDP + ADP [RHEA:24400]

Sub-pathway: CTP from UDP
Step 2 of 2: CTP synthase (glutamine hydrolyzing) (EC 6.3.4.2). Genes: pyrG (BZARG_2100, G2EE44)
  UTP + L-glutamine + ATP + H2O = CTP + L-glutamate + ADP + phosphate + 2 H(+) [RHEA:26426]
  UTP + NH4(+) + ATP = CTP + ADP + phosphate + 2 H(+) [RHEA:16597]
  L-glutamine + H2O = L-glutamate + NH4(+) [RHEA:15889]

Pathway: CTP biosynthesis via de novo pathway (pyrimidine metabolism) in Bizionia argentinensis JUB59.
